Organism: Dioscorea dumetorum
Source: MapMan bin assignment (PLAZA 5.0)

SulP family (21):
DDU049G0168 DDU114G0011 DDU157G0008 DDU194G0009 DDU230G0011 DDU256G0521 DDU274G0281 DDU274G0552 DDU314G0163 DDU314G0373 DDU376G0013 DDU444G0101 DDU479G0305 DDU507G0013 DDU521G0048 DDU550G0468 DDU550G0660 DDU550G0911 DDU613G0572 DDU732G0038 DDU866G0013

Metal cation transporter (8):
DDU445G0044, DDU389G0125, DDU879G0141, DDU389G0084, DDU707G0018, DDU293G0002, DDU272G0208, DDU801G0065

Potassium cation transporter (28):
DDU256G0643, DDU305G0030, DDU550G0265, DDU509G0144, DDU565G0236, DDU182G0015, DDU739G0302, DDU473G0151, DDU139G0015, DDU272G0495, DDU324G0055, DDU828G0012, DDU272G0164, DDU550G0464, DDU479G0300, DDU550G0602, DDU139G0027, DDU049G0149, DDU300G0001, DDU888G0032, DDU743G0032, DDU775G0345, DDU059G0390, DDU460G0005, DDU256G0599,
DDU235G0013, DDU059G0306, DDU108G0014

NCS-1 family (7):
DDU049G0160, DDU049G0308, DDU051G0002, DDU051G0008, DDU148G0015, DDU876G0018, DDU914G0050

NCS-2 family (20):
DDU556G1234, DDU643G0031, DDU506G0178, DDU873G0009, DDU693G0238, DDU059G0206, DDU571G0017, DDU389G0092, DDU775G0004, DDU721G0011, DDU879G0407, DDU433G0016, DDU872G0020, DDU162G0004, DDU256G0018, DDU273G0351, DDU314G0181, DDU591G0004, DDU905G0005, DDU721G0003

AAAP family (51):
DDU045G0011 DDU059G0356 DDU115G0040 DDU171G0044 DDU212G0006 DDU232G0011 DDU272G0574 DDU273G0299 DDU273G0402 DDU274G0414 DDU278G0025 DDU292G0022 DDU314G0379 DDU321G0009 DDU368G0005 DDU407G0162 DDU407G0440 DDU407G0670 DDU407G0710 DDU445G0016 DDU453G0020 DDU455G0005 DDU469G0068 DDU469G0194 DDU500G0258
DDU500G0411 DDU501G0007 DDU506G0088 DDU521G0450 DDU550G0890 DDU550G0901 DDU556G0060 DDU556G0889 DDU596G0015 DDU695G0008 DDU697G0006 DDU698G0006 DDU739G0003 DDU739G0087 DDU739G0174 DDU739G0468 DDU743G0150 DDU775G0285 DDU775G0365 DDU879G0195 DDU879G0243 DDU879G0426 DDU880G0013 DDU882G0013 DDU888G0061
DDU888G0116

Family (24):
DDU002G0465, DDU029G0063, DDU102G0249, DDU119G0001, DDU248G0003, DDU256G0257, DDU274G0077, DDU274G0316, DDU389G0073, DDU463G0017, DDU509G0251, DDU556G0435, DDU556G0867, DDU556G1058, DDU556G1384, DDU613G0548, DDU643G0091, DDU681G0269, DDU693G0687, DDU693G0782, DDU721G0060, DDU739G0356, DDU792G0006, DDU792G0025

Borate transporter (8):
DDU124G0036, DDU274G0663, DDU314G0344, DDU479G0230, DDU512G0168, DDU521G0216, DDU526G0109, DDU918G0015

Proton:urea symporter (2):
DDU613G0767, DDU250G0009

Cation:chloride co-transporter (1):
DDU775G0321

MapMan bin: Solute transport > carrier-mediated transport > APC superfamily
Identifier: 24.2.3
Parent bin: Solute transport > carrier-mediated transport
Child terms with annotated genes: Solute transport > carrier-mediated transport > APC superfamily > SulP family (21); Solute transport > carrier-mediated transport > APC superfamily > metal cation transporter (NRAMP) (8); Solute transport > carrier-mediated transport > APC superfamily > potassium cation transporter (HAK/KUP/KT) (28); Solute transport > carrier-mediated transport > APC superfamily > NCS-1 family (7); Solute transport > carrier-mediated transport > APC superfamily > NCS-2 family (20); Solute transport > carrier-mediated transport > APC superfamily > AAAP family (51); Solute transport > carrier-mediated transport > APC superfamily > APC family (24); Solute transport > carrier-mediated transport > APC superfamily > borate transporter (BOR) (8); Solute transport > carrier-mediated transport > APC superfamily > proton:urea symporter (DUR) (2); Solute transport > carrier-mediated transport > APC superfamily > cation:chloride co-transporter (CCC) (1)
